Tetrahydrofolate interconversion in Alteraurantiacibacter buctensis

Class: One-carbon metabolism. Proteins placed by automatic annotation (unreviewed entries).

Member: glycine hydroxymethyltransferase (EC 2.1.2.1); D-alanine 2-hydroxymethyltransferase (EC 2.1.2.7). Genes: glyA (GRI99_08640, A0A844YXE0)
  (6R)-5,10-methylene-5,6,7,8-tetrahydrofolate + glycine + H2O = (6S)-5,6,7,8-tetrahydrofolate + L-serine [RHEA:15481]
  (6R)-5,10-methylene-5,6,7,8-tetrahydrofolate + D-alanine + H2O = 2-methylserine + (6S)-5,6,7,8-tetrahydrofolate [RHEA:10064]
Member: methylenetetrahydrofolate reductase (NADH) (EC 1.5.1.54); methylenetetrahydrofolate reductase [NAD(P)H] (EC 1.5.1.20). Genes: GRI99_00605 (A0A844YRD1), GRI99_09190 (A0A844YYF0)
  (6S)-5-methyl-5,6,7,8-tetrahydrofolate + NAD(+) = (6R)-5,10-methylene-5,6,7,8-tetrahydrofolate + NADH + H(+) [RHEA:19821]
Member: formate--tetrahydrofolate ligase (EC 6.3.4.3). Genes: fhs (GRI99_09185, A0A844YXX0), fhs (GRI99_13560, A0A844Z1U0)
  (6S)-5,6,7,8-tetrahydrofolate + formate + ATP = (6R)-10-formyltetrahydrofolate + ADP + phosphate [RHEA:20221]
Member: methylenetetrahydrofolate dehydrogenase (NADP(+)) (EC 1.5.1.5); methenyltetrahydrofolate cyclohydrolase (EC 3.5.4.9). Genes: folD (GRI99_00600, A0A844YTG2)
  (6R)-5,10-methylene-5,6,7,8-tetrahydrofolate + NADP(+) = (6R)-5,10-methenyltetrahydrofolate + NADPH [RHEA:22812]
  (6R)-5,10-methenyltetrahydrofolate + H2O = (6R)-10-formyltetrahydrofolate + H(+) [RHEA:23700]
